A KEGG organism pathway
Organism: Massilia varians (Prokaryotes > Bacteria > Betaproteobacteria > Massilia)
Projected from a reference pathway through KEGG orthologs, so not all of it need apply to this organism.

Reaction sequence 1
1) GTP => 2,5-Diamino-6-(5-phospho-D-ribosylamino)pyrimidin-4(3H)-one. GTP + 4 H2O <=> Formate + 2,5-Diamino-6-(5-phospho-D-ribosylamino)pyrimidin-4(3H)-one + 2 Orthophosphate (R00425, EC 3.5.4.25). Catalysed by GTP cyclohydrolase II: ribA (MasN3_35510); 3,4-dihydroxy 2-butanone 4-phosphate synthase / GTP cyclohydrolase II: ribB_1 (MasN3_18520).
2) 2,5-Diamino-6-(5-phospho-D-ribosylamino)pyrimidin-4(3H)-one => 5-Amino-6-(5'-phosphoribosylamino)uracil. 2,5-Diamino-6-(5-phospho-D-ribosylamino)pyrimidin-4(3H)-one + H2O <=> 5-Amino-6-(5'-phosphoribosylamino)uracil + Ammonia (R03459, EC 3.5.4.26). Catalysed by diaminohydroxyphosphoribosylaminopyrimidine deaminase / 5-amino-6-(5-phosphoribosylamino)uracil reductase: ribD (MasN3_18480).
3) 5-Amino-6-(5'-phosphoribosylamino)uracil => 5-Amino-6-(5'-phospho-D-ribitylamino)uracil. 5-Amino-6-(5'-phospho-D-ribitylamino)uracil + NADP+ <=> 5-Amino-6-(5'-phosphoribosylamino)uracil + NADPH + H+ (R03458, EC 1.1.1.193). Catalysed by diaminohydroxyphosphoribosylaminopyrimidine deaminase / 5-amino-6-(5-phosphoribosylamino)uracil reductase: ribD.
4) 5-Amino-6-(5'-phospho-D-ribitylamino)uracil => 5-Amino-6-(1-D-ribitylamino)uracil. 5-Amino-6-(5'-phospho-D-ribitylamino)uracil + H2O <=> 5-Amino-6-(1-D-ribitylamino)uracil + Orthophosphate (R07280, EC 3.1.3.104). Catalysed by FMN hydrolase / 5-amino-6-(5-phospho-D-ribitylamino)uracil phosphatase: MasN3_48390.
5) New starting compound: D-Ribulose 5-phosphate => L-3,4-Dihydroxybutan-2-one 4-phosphate. D-Ribulose 5-phosphate <=> L-3,4-Dihydroxybutan-2-one 4-phosphate + Formate (R07281, EC 4.1.99.12). Catalysed by 3,4-dihydroxy 2-butanone 4-phosphate synthase: ribB_2 (MasN3_47710); 3,4-dihydroxy 2-butanone 4-phosphate synthase / GTP cyclohydrolase II: ribB_1.
6) 5-Amino-6-(1-D-ribitylamino)uracil + L-3,4-Dihydroxybutan-2-one 4-phosphate => 6,7-Dimethyl-8-(D-ribityl)lumazine. 5-Amino-6-(1-D-ribitylamino)uracil + L-3,4-Dihydroxybutan-2-one 4-phosphate <=> 6,7-Dimethyl-8-(D-ribityl)lumazine + 2 H2O + Orthophosphate (R04457, EC 2.5.1.78). Catalysed by 6,7-dimethyl-8-ribityllumazine synthase: ribH (MasN3_18530).
7) 6,7-Dimethyl-8-(D-ribityl)lumazine => Riboflavin. 2 6,7-Dimethyl-8-(D-ribityl)lumazine <=> Riboflavin + 5-Amino-6-(1-D-ribitylamino)uracil (R00066, EC 2.5.1.9). Catalysed by riboflavin synthase: ribE (MasN3_18490).
8) Riboflavin => FMN. ATP + Riboflavin <=> ADP + FMN (R00549, EC 2.7.1.26). Catalysed by riboflavin kinase / FMN adenylyltransferase: MasN3_41650.
9) FMN => FAD. ATP + FMN <=> Diphosphate + FAD (R00161, EC 2.7.7.2). Catalysed by riboflavin kinase / FMN adenylyltransferase: MasN3_41650.

Further reactions
* FMN => Riboflavin. FMN + H2O <=> Riboflavin + Orthophosphate (R00548, EC 3.1.3.102). Catalysed by FMN hydrolase / 5-amino-6-(5-phospho-D-ribitylamino)uracil phosphatase: MasN3_48390.
* Dimethylallyl phosphate + Reduced FMN => Prenylated FMNH2. Dimethylallyl phosphate + Reduced FMN <=> Prenylated FMNH2 + Orthophosphate (R11225, EC 2.5.1.129). Catalysed by flavin prenyltransferase: ubiX_1 (MasN3_01370).
* Dimethylallyl diphosphate => Dimethylallyl phosphate. Dimethylallyl diphosphate + H2O <=> Dimethylallyl phosphate + Orthophosphate (R12896, EC 3.6.1.-). Catalysed by ADP-ribose diphosphatase: MasN3_35690.

Name of this pathway: Riboflavin metabolism - Massilia varians
KEGG pathway mvar00740
Class: Metabolism > Metabolism of cofactors and vitamins

Modules complete in this genome
* Riboflavin biosynthesis, plants and bacteria, GTP => riboflavin/FMN/FAD (M00125)
